Lipid IV(A) biosynthesis in Marilutibacter alkalisoli

Class: Glycolipid biosynthesis. Proteins placed by automatic annotation (unreviewed entries).

Sub-pathway: lipid IV(A) from (3R)-3-hydroxytetradecanoyl-[acyl-carrier-protein] and UDP-N-acetyl-alpha-D-glucosamine
Step 1 of 6: acyl-[acyl-carrier-protein]--UDP-N-acetylglucosamine O-acyltransferase (EC 2.3.1.129). Genes: lpxA (FKV23_11535, A0A514BTB4)
  a (3R)-hydroxyacyl-[ACP] + UDP-N-acetyl-alpha-D-glucosamine = a UDP-3-O-[(3R)-3-hydroxyacyl]-N-acetyl-alpha-D-glucosamine + holo-[ACP] [RHEA:67812]
Step 2 of 6: UDP-3-O-acyl-N-acetylglucosamine deacetylase (EC 3.5.1.108). Genes: lpxC (FKV23_13285, A0A514BU55)
  a UDP-3-O-[(3R)-3-hydroxyacyl]-N-acetyl-alpha-D-glucosamine + H2O = a UDP-3-O-[(3R)-3-hydroxyacyl]-alpha-D-glucosamine + acetate [RHEA:67816]
Step 4 of 6: UDP-2,3-diacylglucosamine diphosphatase (EC 3.6.1.54). Genes: lpxH (FKV23_05070, A0A514BQ87)
  UDP-2-N,3-O-bis[(3R)-3-hydroxytetradecanoyl]-alpha-D-glucosamine + H2O = 2-N,3-O-bis[(3R)-3-hydroxytetradecanoyl]-alpha-D-glucosaminyl 1-phosphate + UMP + 2 H(+) [RHEA:25213]
Step 6 of 6: tetraacyldisaccharide 4'-kinase (EC 2.7.1.130). Genes: lpxK (FKV23_08800, A0A514BS07)
  a lipid A disaccharide + ATP = a lipid IVA + ADP + H(+) [RHEA:67840]
